MapMan bin: Phytohormone action > cytokinin > perception and signal transduction > A-type ARR response negative regulator
Species: Cardamine hirsuta
Database: MapMan bin assignment (PLAZA 5.0)
Identifier: 11.4.2.5
Parent bin: Phytohormone action > cytokinin > perception and signal transduction

Genes assigned to this bin (9):
CARHR156830, CARHR135780, CARHR276730, CARHR068210, CARHR019660, CARHR053100, CARHR010610, CARHR167230, CARHR136400
